LPS lipid A biosynthesis in Amycolatopsis marina

Class: Bacterial outer membrane biogenesis. Proteins placed by automatic annotation (unreviewed entries).

Member: UDP-N-acetylglucosamine diphosphorylase (EC 2.7.7.23); glucosamine-1-phosphate N-acetyltransferase (EC 2.3.1.157). Genes: glmU (SAMN05216266_11323, A0A1I1BG98)
  N-acetyl-alpha-D-glucosamine 1-phosphate + UTP + H(+) = UDP-N-acetyl-alpha-D-glucosamine + diphosphate [RHEA:13509]
  alpha-D-glucosamine 1-phosphate + acetyl-CoA = N-acetyl-alpha-D-glucosamine 1-phosphate + CoA + H(+) [RHEA:13725]
